A KEGG organism pathway
Organism: Symmachiella dynata (Prokaryotes > Bacteria > Planctomycetota > Symmachiella)
The steps and any description are KEGG's general ones. This genome's genes are matched to them by orthology.

Reaction sequence 1
1) Pantothenate => D-4'-Phosphopantothenate. ATP + Pantothenate <=> ADP + D-4'-Phosphopantothenate (R03018, EC 2.7.1.33). Catalysed by type III pantothenate kinase: coaX (Mal52_42230).
2) D-4'-Phosphopantothenate => (R)-4'-Phosphopantothenoyl-L-cysteine. CTP + D-4'-Phosphopantothenate + L-Cysteine <=> CMP + Diphosphate + (R)-4'-Phosphopantothenoyl-L-cysteine (R04231, EC 6.3.2.5). Catalysed by phosphopantothenoylcysteine decarboxylase / phosphopantothenate---cysteine ligase: coaBC_1 (Mal52_24140).
3) (R)-4'-Phosphopantothenoyl-L-cysteine => Pantetheine 4'-phosphate. (R)-4'-Phosphopantothenoyl-L-cysteine <=> Pantetheine 4'-phosphate + CO2 (R03269, EC 4.1.1.36). Catalysed by phosphopantothenoylcysteine decarboxylase / phosphopantothenate---cysteine ligase: coaBC_1.
4) Pantetheine 4'-phosphate <=> Dephospho-CoA. ATP + Pantetheine 4'-phosphate <=> Diphosphate + Dephospho-CoA (R03035, EC 2.7.7.3). Catalysed by pantetheine-phosphate adenylyltransferase: coaD (Mal52_39390).
5) Dephospho-CoA => CoA. ATP + Dephospho-CoA <=> ADP + CoA (R00130, EC 2.7.1.24). Catalysed by dephospho-CoA kinase: coaE (Mal52_26510).

Reaction sequence 2 (genes listed for only part of it)
1) L-Valine <=> 3-Methyl-2-oxobutanoic acid. L-Valine + 2-Oxoglutarate <=> 3-Methyl-2-oxobutanoic acid + L-Glutamate (R01214, EC 2.6.1.42). Catalysed by branched-chain amino acid aminotransferase: ilvE_1 (Mal52_18950), ilvE_2 (Mal52_39650), ilvE_3 (Mal52_47530), dat (Mal52_52530).
2) 3-Methyl-2-oxobutanoic acid => 2-Dehydropantoate. 5,10-Methylenetetrahydrofolate + 3-Methyl-2-oxobutanoic acid + H2O <=> Tetrahydrofolate + 2-Dehydropantoate (R01226, EC 2.1.2.11). Catalysed by 3-methyl-2-oxobutanoate hydroxymethyltransferase: panB (Mal52_51500).
3) 2-Dehydropantoate <=> (R)-Pantoate. Reaction R02472. No gene is listed for this step.
4) New starting compound: L-Aspartate => beta-Alanine. Reaction R00489. No gene is listed for this step.
5) (R)-Pantoate + beta-Alanine => Pantothenate. ATP + (R)-Pantoate + beta-Alanine <=> AMP + Diphosphate + Pantothenate (R02473, EC 6.3.2.1). Catalysed by pantoate--beta-alanine ligase: panC (Mal52_16830).

Further reactions
* 3-Aminopropanal => beta-Alanine. 3-Aminopropanal + NAD+ + H2O <=> beta-Alanine + NADH + H+ (R00904, EC 1.2.1.3). Catalysed by aldehyde dehydrogenase (NAD+): puuC (Mal52_19930).
* Pantetheine 4'-phosphate <=> Dephospho-CoA. Dephospho-CoA + H2O <=> Pantetheine 4'-phosphate + AMP (R03036, EC 3.6.1.9). Catalysed by nucleoside triphosphate diphosphatase: mazG (Mal52_18460).
* CoA + Apo-[acyl-carrier protein] => Acyl-carrier protein + Adenosine 3',5'-bisphosphate. CoA + Apo-[acyl-carrier protein] <=> Adenosine 3',5'-bisphosphate + Acyl-carrier protein (R01625, EC 2.7.8.7). Catalysed by holo-[acyl-carrier protein] synthase: acpS (Mal52_23070).
* Pyruvate => (S)-2-Acetolactate. (S)-2-Acetolactate + CO2 <=> 2 Pyruvate (R00226, EC 2.2.1.6). Catalysed by acetolactate synthase I/II/III large subunit: ilvB (Mal52_52630); acetolactate synthase I/III small subunit: ilvH (Mal52_56090).
* (S)-2-Acetolactate => (R)-2,3-Dihydroxy-3-methylbutanoate. (R)-2,3-Dihydroxy-3-methylbutanoate + NADP+ <=> (S)-2-Acetolactate + NADPH + H+ (R04439, EC 1.1.1.86). Catalysed by ketol-acid reductoisomerase: ilvC (Mal52_56080).
* (R)-2,3-Dihydroxy-3-methylbutanoate => 3-Methyl-2-oxobutanoic acid. (R)-2,3-Dihydroxy-3-methylbutanoate <=> 3-Methyl-2-oxobutanoic acid + H2O (R04441, EC 4.2.1.9). Catalysed by dihydroxy-acid dehydratase: ilvD_1 (Mal52_03540).
* Pantetheine => Pantetheine 4'-phosphate. ATP + Pantetheine <=> ADP + Pantetheine 4'-phosphate (R02971, EC 2.7.1.33). Catalysed by type III pantothenate kinase: coaX.
* N-((R)-Pantothenoyl)-L-cysteine => (R)-4'-Phosphopantothenoyl-L-cysteine. ATP + N-((R)-Pantothenoyl)-L-cysteine <=> ADP + (R)-4'-Phosphopantothenoyl-L-cysteine (R04391, EC 2.7.1.33). Catalysed by type III pantothenate kinase: coaX.

This pathway is Pantothenate and CoA biosynthesis - Symmachiella dynata.
KEGG pathway sdyn00770
Class: Metabolism > Metabolism of cofactors and vitamins

Modules complete in this genome
* Valine/isoleucine biosynthesis, pyruvate => valine / 2-oxobutanoate => isoleucine (M00019)
* Coenzyme A biosynthesis, pantothenate => CoA (M00120)
